Pathway: Pentose phosphate pathway - Microcaecilia unicolor
KEGG pathway muo00030
Organism: Microcaecilia unicolor (Eukaryotes > Animals > Amphibians > Gymnophiona)
Projected from a reference pathway through KEGG orthologs, so not all of it need apply to this organism.
Class: Metabolism > Carbohydrate metabolism

The pentose phosphate pathway is a process of glucose turnover that produces NADPH as reducing equivalents and pentoses as essential parts of nucleotides. There are two different phases in the pathway. One is irreversible oxidative phase in which glucose-6P is converted to ribulose-5P by oxidative decarboxylation, and NADPH is generated. The other is reversible non-oxidative phase in which phosphorylated sugars are interconverted to generate xylulose-5P, ribulose-5P, and ribose-5P. Phosphoribosyl pyrophosphate (PRPP) formed from ribose-5P is an activated compound used in the biosynthesis of histidine and purine/pyrimidine nucleotides. This pathway map also shows the Entner-Doudoroff pathway where 6-P-gluconate is dehydrated and then cleaved into pyruvate and glyceraldehyde-3P.

## Pentose phosphate pathway, non-oxidative phase, fructose-6P => ribose-5P (module M00007, complete in this genome)
Step 1: D-Fructose 6-phosphate + D-Glyceraldehyde 3-phosphate <=> D-Erythrose 4-phosphate + D-Xylulose 5-phosphate (R01067, EC 2.2.1.1). Catalysed by transketolase: TKTL1 (115463521), TKT (115472254).
Step 2: D-Erythrose 4-phosphate + D-Fructose 6-phosphate <=> Sedoheptulose 7-phosphate + D-Glyceraldehyde 3-phosphate. Sedoheptulose 7-phosphate + D-Glyceraldehyde 3-phosphate <=> D-Erythrose 4-phosphate + D-Fructose 6-phosphate (R08575, EC 2.2.1.2). Catalysed by transaldolase: TALDO1 (115469036).
Step 3: Sedoheptulose 7-phosphate + D-Glyceraldehyde 3-phosphate <=> D-Ribose 5-phosphate + D-Xylulose 5-phosphate (R01641, EC 2.2.1.1). Catalysed by transketolase: TKTL1, TKT.
Step 4: D-Xylulose 5-phosphate <=> D-Ribulose 5-phosphate. D-Ribulose 5-phosphate <=> D-Xylulose 5-phosphate (R01529, EC 5.1.3.1). Catalysed by ribulose-phosphate 3-epimerase: RPE (115473920).
Step 5: D-Ribulose 5-phosphate <=> D-Ribose 5-phosphate. D-Ribose 5-phosphate <=> D-Ribulose 5-phosphate (R01056, EC 5.3.1.6). Catalysed by ribose 5-phosphate isomerase A: RPIA (115461321).

## Pentose phosphate pathway (Pentose phosphate cycle) (module M00004, partly present)
Step 1: beta-D-Glucose 6-phosphate => D-Glucono-1,5-lactone 6-phosphate. beta-D-Glucose 6-phosphate + NADP+ <=> D-Glucono-1,5-lactone 6-phosphate + NADPH + H+ (R02736, EC 1.1.1.363, 1.1.1.49). Catalysed by glucose-6-phosphate 1-dehydrogenase: G6PD (115463581); hexose-6-phosphate dehydrogenase: H6PD (115482475). Alternatively: beta-D-Glucose 6-phosphate + NAD+ <=> D-Glucono-1,5-lactone 6-phosphate + NADH + H+ (R10907, EC 1.1.1.363). Catalysed by glucose-6-phosphate 1-dehydrogenase: G6PD.
Step 2: D-Glucono-1,5-lactone 6-phosphate => 6-Phospho-D-gluconate. D-Glucono-1,5-lactone 6-phosphate + H2O <=> 6-Phospho-D-gluconate (R02035, EC 3.1.1.31). Catalysed by 6-phosphogluconolactonase: PGLS (115466091); hexose-6-phosphate dehydrogenase: H6PD.
Step 3: 6-Phospho-D-gluconate => D-Ribulose 5-phosphate. Reaction R01528 or R10221. No gene is listed for this step.
Step 4: D-Ribulose 5-phosphate <=> D-Xylulose 5-phosphate. Reaction R01529 (RPE), as in step 4 of module M00007.
Step 5: From the product of step 3: D-Ribulose 5-phosphate <=> D-Ribose 5-phosphate. Reaction R01056 (RPIA), as in step 5 of module M00007.
Step 6: D-Ribose 5-phosphate + D-Xylulose 5-phosphate <=> Sedoheptulose 7-phosphate + D-Glyceraldehyde 3-phosphate. Reaction R01641 (TKTL1, TKT), as in step 3 of module M00007.
Step 7: Sedoheptulose 7-phosphate + D-Glyceraldehyde 3-phosphate <=> D-Erythrose 4-phosphate + D-Fructose 6-phosphate. Reaction R08575 (TALDO1), as in step 2 of module M00007.
Step 8: D-Erythrose 4-phosphate + D-Xylulose 5-phosphate <=> D-Fructose 6-phosphate + D-Glyceraldehyde 3-phosphate. Reaction R01067 (TKTL1, TKT), as in step 1 of module M00007.
Step 9: D-Fructose 6-phosphate <=> alpha-D-Glucose 6-phosphate. alpha-D-Glucose 6-phosphate <=> D-Fructose 6-phosphate (R13199, EC 5.3.1.9). Catalysed by glucose-6-phosphate isomerase: GPI (115470857).
Step 10: alpha-D-Glucose 6-phosphate <=> beta-D-Glucose 6-phosphate (R02739, EC 5.3.1.9). Catalysed by glucose-6-phosphate isomerase: GPI.

## Further reactions
* D-Fructose 6-phosphate => D-Fructose 1,6-bisphosphate. ATP + D-Fructose 6-phosphate <=> ADP + D-Fructose 1,6-bisphosphate (R00756, EC 2.7.1.11). Catalysed by 6-phosphofructokinase 1: 115466761, PFKP (115467157).
* D-Fructose 1,6-bisphosphate <=> D-Glyceraldehyde 3-phosphate. D-Fructose 1,6-bisphosphate <=> Glycerone phosphate + D-Glyceraldehyde 3-phosphate (R01068, EC 4.1.2.13). Catalysed by fructose-bisphosphate aldolase, class I: ALDOA (115473934), ALDOB (115482096), ALDOC (115482570).
* D-Ribose 5-phosphate <=> 5-Phospho-alpha-D-ribose 1-diphosphate. ATP + D-Ribose 5-phosphate <=> AMP + 5-Phospho-alpha-D-ribose 1-diphosphate (R01049, EC 2.7.6.1). Catalysed by ribose-phosphate pyrophosphokinase: PRPS2 (115469190), PRPS1 (115474003).
* D-Fructose 1,6-bisphosphate => D-Fructose 6-phosphate. D-Fructose 1,6-bisphosphate + H2O <=> D-Fructose 6-phosphate + Orthophosphate (R00762, EC 3.1.3.11). Catalysed by fructose-1,6-bisphosphatase I: FBP1 (115463283), 115463300.
* alpha-D-Glucose 6-phosphate <=> beta-D-Fructose 6-phosphate (R02740, EC 5.3.1.9). Catalysed by glucose-6-phosphate isomerase: GPI.
* D-Gluconic acid => 6-Phospho-D-gluconate. ATP + D-Gluconic acid <=> ADP + 6-Phospho-D-gluconate (R01737, EC 2.7.1.12). Catalysed by gluconokinase: IDNK (115462343).
* D-Glycerate => 2-Phospho-D-glycerate. D-Glycerate + ATP <=> 2-Phospho-D-glycerate + ADP (R08572, EC 2.7.1.165). Catalysed by glycerate 2-kinase: GLYCTK (115471606).
* D-Glucono-1,5-lactone => D-Gluconic acid. D-Glucono-1,5-lactone + H2O <=> D-Gluconic acid (R01519, EC 3.1.1.17). Catalysed by gluconolactonase: RGN (115468712).
* D-Ribose <=> D-Ribose 5-phosphate. ATP + D-Ribose <=> ADP + D-Ribose 5-phosphate (R01051, EC 2.7.1.15). Catalysed by ribokinase: RBKS (115465433).
* alpha-D-Ribose 1-phosphate <=> D-Ribose 5-phosphate (R01057, EC 5.4.2.2, 5.4.2.7). Catalysed by phosphoglucomutase: PGM1 (115472669); phosphoglucomutase / phosphopentomutase: 115461465, 115461467.
* Sedoheptulose => Sedoheptulose 7-phosphate. ATP + Sedoheptulose <=> ADP + Sedoheptulose 7-phosphate (R01844, EC 2.7.1.14). Catalysed by sedoheptulokinase: SHPK (115468019).
* 2-Deoxy-D-ribose 1-phosphate <=> 2-Deoxy-D-ribose 5-phosphate (R02749, EC 5.4.2.7). Catalysed by phosphoglucomutase / phosphopentomutase: 115461465, 115461467.
* 2-Deoxy-D-ribose 5-phosphate <=> D-Glyceraldehyde 3-phosphate. 2-Deoxy-D-ribose 5-phosphate <=> D-Glyceraldehyde 3-phosphate + Acetaldehyde (R01066, EC 4.1.2.4). Catalysed by deoxyribose-phosphate aldolase: DERA (115477384).
* Deoxyribose <=> 2-Deoxy-D-ribose 5-phosphate. 2-Deoxy-D-ribose 5-phosphate + ADP <=> Deoxyribose + ATP (R02750, EC 2.7.1.15). Catalysed by ribokinase: RBKS.

## Modules complete in this genome
* PRPP biosynthesis, ribose-5P => PRPP (M00005)
* Pentose phosphate pathway, non-oxidative phase, fructose-6P => ribose-5P (M00007)
